MapMan bin: RNA processing > organelle machinery > RNA homeostasis > plastidial mRNA stabilisation
Species: Oryza sativa Japonica Group
Database: MapMan bin assignment (MapMan store resource 541)
Identifier: 16.6.3.3
Parent bin: RNA processing > organelle machinery > RNA homeostasis
Child terms with annotated genes: RNA processing > organelle machinery > RNA homeostasis > plastidial mRNA stabilisation > ribonucleoprotein (CP29) (2); RNA processing > organelle machinery > RNA homeostasis > plastidial mRNA stabilisation > mRNA chaperone (RLSB/BSF) (2); RNA processing > organelle machinery > RNA homeostasis > plastidial mRNA stabilisation > stability factor (CRP1) (1); RNA processing > organelle machinery > RNA homeostasis > plastidial mRNA stabilisation > ribonucleoprotein (CP31) (2); RNA processing > organelle machinery > RNA homeostasis > plastidial mRNA stabilisation > ribonucleoprotein (CP33a) (1); RNA processing > organelle machinery > RNA homeostasis > plastidial mRNA stabilisation > ribonucleoprotein (CP33b) (1); RNA processing > organelle machinery > RNA homeostasis > plastidial mRNA stabilisation > stability factor (HCF107) (1); RNA processing > organelle machinery > RNA homeostasis > plastidial mRNA stabilisation > stability factor (HCF152) (2); RNA processing > organelle machinery > RNA homeostasis > plastidial mRNA stabilisation > stability factor (PPR10) (2); RNA processing > organelle machinery > RNA homeostasis > plastidial mRNA stabilisation > stability factor (PPR287) (2); RNA processing > organelle machinery > RNA homeostasis > plastidial mRNA stabilisation > stability factor (SVR7) (1)

RNA processing > organelle machinery > RNA homeostasis > plastidial mRNA stabilisation > ribonucleoprotein (CP29) (2):
- LOC4332957 (RNA-binding protein CP29B, chloroplastic)
- LOC4344001 (29 kDa ribonucleoprotein A, chloroplastic)

RNA processing > organelle machinery > RNA homeostasis > plastidial mRNA stabilisation > mRNA chaperone (RLSB/BSF) (2):
- LOC4324446 (protein PIGMENT DEFECTIVE 338, chloroplastic)
- LOC4339443 (protein PIGMENT DEFECTIVE 338, chloroplastic)

RNA processing > organelle machinery > RNA homeostasis > plastidial mRNA stabilisation > stability factor (CRP1) (1):
LOC4343532

RNA processing > organelle machinery > RNA homeostasis > plastidial mRNA stabilisation > ribonucleoprotein (CP31) (2):
- LOC4346294 (28 kDa ribonucleoprotein, chloroplastic)
- LOC4347871 (28 kDa ribonucleoprotein, chloroplastic)

RNA processing > organelle machinery > RNA homeostasis > plastidial mRNA stabilisation > ribonucleoprotein (CP33a) (1):
- LOC4342438 (RNA-binding protein CP33, chloroplastic)

RNA processing > organelle machinery > RNA homeostasis > plastidial mRNA stabilisation > ribonucleoprotein (CP33b) (1):
LOC4336824

RNA processing > organelle machinery > RNA homeostasis > plastidial mRNA stabilisation > stability factor (HCF107) (1):
LOC4332620

RNA processing > organelle machinery > RNA homeostasis > plastidial mRNA stabilisation > stability factor (HCF152) (2):
LOC4349537, LOC4351246

RNA processing > organelle machinery > RNA homeostasis > plastidial mRNA stabilisation > stability factor (PPR10) (2):
LOC112936097, LOC4343774

RNA processing > organelle machinery > RNA homeostasis > plastidial mRNA stabilisation > stability factor (PPR287) (2):
- LOC4328440 (pentatricopeptide repeat-containing protein At2g35130)
- LOC4344860 (pentatricopeptide repeat-containing protein At3g59040)

RNA processing > organelle machinery > RNA homeostasis > plastidial mRNA stabilisation > stability factor (SVR7) (1):
- LOC4332063 (pentatricopeptide repeat-containing protein ATP4 homolog, chloroplastic-like)
